AGORA2 Eubacterium sp 3 1 31: Phenylalanine metabolism
Organism: Eubacterium sp 3 1 31
10 reactions and 10 genes.

1. 3-deoxy-D-arabino-heptulosonate 7-phosphate synthetase (DDPA), EC 4.1.2.15
   D-Erythrose 4-phosphate + Water + Phosphoenolpyruvate -> 2-Dehydro-3-deoxy-D-arabino-heptonate 7-phosphate + hydrogenphosphate  (cytosol)
   Genes: (HMPREF0984_RS05335 or HMPREF0984_RS13195) and unknown genes
   MetaNetX MNXR1486

2. 3-dehydroquinate synthase (DHQS), EC 4.2.3.4
   2-Dehydro-3-deoxy-D-arabino-heptonate 7-phosphate -> 3-Dehydroquinate + hydrogenphosphate  (cytosol)
   Genes: HMPREF0984_RS13205
   MetaNetX MNXR1594

3. 3-dehydroquinate dehydratase, irreversible (DHQTi), EC 4.2.1.10
   3-Dehydroquinate -> 3-Dehydroshikimate + Water  (cytosol)
   Genes: HMPREF0984_RS05325
   MetaNetX MNXR55233

4. shikimate dehydrogenase (SHK3Dr), EC 1.1.1.25
   3-Dehydroshikimate + proton + Nicotinamide adenine dinucleotide phosphate - reduced <-> Nicotinamide adenine dinucleotide phosphate + Shikimate  (cytosol)
   Genes: HMPREF0984_RS05330
   MetaNetX MNXR55917

5. shikimate kinase (SHKK), EC 2.7.1.71
   ATP + Shikimate -> ADP + proton + Shikimate 5-phosphate  (cytosol)
   Genes: HMPREF0984_RS05330
   MetaNetX MNXR4842

6. 3-phosphoshikimate 1-carboxyvinyltransferase (PSCVT), EC 2.5.1.19
   Phosphoenolpyruvate + Shikimate 5-phosphate <-> 5-O-(1-Carboxyvinyl)-3-phosphoshikimate + hydrogenphosphate  (cytosol)
   Genes: HMPREF0984_RS13190
   MetaNetX MNXR4464

7. chorismate synthase (CHORS), EC 4.2.3.5
   5-O-(1-Carboxyvinyl)-3-phosphoshikimate -> chorismate + hydrogenphosphate  (cytosol)
   Genes: HMPREF0984_RS13200
   MetaNetX MNXR1160

8. L-arogenate:2-oxoglutarate aminotransferase (LARGNAT), EC 2.6.1.57
   L-Arogenate + Oxaloacetate <-> L-aspartate + Prephenate  (cytosol)
   Genes: HMPREF0984_RS13215
   MetaNetX MNXR8691

9. prephenate dehydratase (PPNDH), EC 4.2.1.51
   proton + Prephenate -> Carbon dioxide + Water + keto-phenylpyruvate  (cytosol)
   Genes: HMPREF0984_RS13210
   MetaNetX MNXR4404

10. Phenylalanine Transaminase (PHETA1), EC 2.6.1.1, 2.6.1.42, 2.6.1.5, 2.6.1.57, 2.6.1.58, 2.6.1.9
   2-Oxoglutarate + L-phenylalanine <-> L-glutamate + keto-phenylpyruvate  (cytosol)
   Genes: HMPREF0984_RS13215 or (unknown gene and HMPREF0984_RS08750)
   Rhea 25155; KEGG R00694; MetaNetX MNXR102631